# Ribosome - Pseudopropionibacterium propionicum
KEGG pathway ppc03010
Organism: Pseudopropionibacterium propionicum (Prokaryotes > Bacteria > Actinomycetota > Arachnia)
Derived from the reference map by orthology, which does not show that the pathway is active here.
Class: Genetic Information Processing > Translation

## Genes
- rpsA (HMPREF9154_1904): 30S ribosomal protein S1 [K02945]
- rpsB (HMPREF9154_1109): ribosomal protein S2 [K02967]
- rpsC (HMPREF9154_2270): ribosomal protein S3 [K02982]
- rpsD (HMPREF9154_2226): ribosomal protein S4 [K02986]
- rpsE (HMPREF9154_2240): ribosomal protein S5 [K02988]
- rpsF (HMPREF9154_2360): ribosomal protein S6 [K02990]
- rpsG (HMPREF9154_2290): ribosomal protein S7 [K02992]
- rpsH (HMPREF9154_2243): ribosomal protein S8 [K02994]
- rpsI (HMPREF9154_2178): ribosomal protein S9 [K02996]
- rpsJ (HMPREF9154_2277): ribosomal protein S10 [K02946]
- rpsK (HMPREF9154_2227): 30S ribosomal protein S11 [K02948]
- rpsL (HMPREF9154_2291): ribosomal protein S12 [K02950]
- rpsM (HMPREF9154_2228): 30S ribosomal protein S13 [K02952]
- rpsN (HMPREF9154_2244): ribosomal protein S14p/S29e [K02954]
- rpsO (HMPREF9154_1282): ribosomal protein S15 [K02956]
- rpsP (HMPREF9154_1317): ribosomal protein S16 [K02959]
- rpsQ (HMPREF9154_2267): 30S ribosomal protein S17 [K02961]
- rpsR (HMPREF9154_2358): ribosomal protein S18 [K02963]
- rpsS (HMPREF9154_2272): ribosomal protein S19 [K02965]
- rpsT (HMPREF9154_1750): ribosomal protein S20 [K02968]
- rplA (HMPREF9154_2310): ribosomal protein L1 [K02863]
- rplB (HMPREF9154_2273): ribosomal protein L2 [K02886]
- rplC (HMPREF9154_2276): 50S ribosomal protein L3 [K02906]
- rplD (HMPREF9154_2275): 50S ribosomal protein L4 [K02926]
- rplE (HMPREF9154_2245): 50S ribosomal protein L5 [K02931]
- rplF (HMPREF9154_2242): ribosomal protein L6 [K02933]
- rplL (HMPREF9154_2295): ribosomal protein L7/L12 [K02935]
- rplI (HMPREF9154_2357): ribosomal protein L9 [K02939]
- rplJ (HMPREF9154_2296): ribosomal protein L10 [K02864]
- rplK (HMPREF9154_2311): ribosomal protein L11 [K02867]
- rplM (HMPREF9154_2179): ribosomal protein L13 [K02871]
- rplN (HMPREF9154_2247): ribosomal protein L14 [K02874]
- rplO (HMPREF9154_2238): ribosomal protein L15 [K02876]
- rplP (HMPREF9154_2269): ribosomal protein L16 [K02878]
- rplQ (HMPREF9154_2224): ribosomal protein L17 [K02879]
- rplR (HMPREF9154_2241): ribosomal protein L18 [K02881]
- rplS (HMPREF9154_1324): ribosomal protein L19 [K02884]
- rplT (HMPREF9154_2040): ribosomal protein L20 [K02887]
- rplU (HMPREF9154_1825): ribosomal protein L21 [K02888]
- rplV (HMPREF9154_2271): ribosomal protein L22 [K02890]
- rplW (HMPREF9154_2274): ribosomal protein L23 [K02892]
- rplX (HMPREF9154_2246): ribosomal protein L24 [K02895]
- HMPREF9154_0583: ribosomal L25p family protein [K02897]
- rpmA (HMPREF9154_1824): ribosomal protein L27 [K02899]
- rpmB_2 (HMPREF9154_2306): ribosomal protein L28 [K02902]
- rpmB_1 (HMPREF9154_1287): ribosomal protein L28 [K02902]
- rpmC (HMPREF9154_2268): ribosomal protein L29 [K02904]
- rpmD (HMPREF9154_2239): ribosomal protein L30 [K02907]
- rpmE_2 (HMPREF9154_2307): ribosomal protein L31 [K02909]
- rpmE_1 (HMPREF9154_1408): ribosomal protein L31 [K02909]
- rpmF (HMPREF9154_1301): ribosomal protein L32 [K02911]
- rpmG_2 (HMPREF9154_2318): ribosomal protein L33 [K02913]
- rpmG_1 (HMPREF9154_2305): ribosomal protein L33 [K02913]
- rpmH (HMPREF9154_3193): ribosomal protein L34 [K02914]
- rpmI (HMPREF9154_2041): ribosomal protein L35 [K02916]
- rpmJ (HMPREF9154_2229): ribosomal protein L36 [K02919]
- rrsA (HMPREF9154_0028): 16S ribosomal RNA [K01977]
- rrsB (HMPREF9154_2022): 16S ribosomal RNA [K01977]
- rrlA (HMPREF9154_0029): 23S ribosomal RNA [K01980]
- rrlB (HMPREF9154_2021): 23S ribosomal RNA [K01980]
- rrfA (HMPREF9154_0030): 5S ribosomal RNA [K01985]
- rrfB (HMPREF9154_2020): 5S ribosomal RNA [K01985]
